CTP biosynthesis via de novo pathway in Salinimonas iocasae

Class: Pyrimidine metabolism. Proteins placed by automatic annotation (unreviewed entries).

Sub-pathway: UDP from UMP (UMPK route)
Step 1 of 1: UMP kinase (EC 2.7.4.22). Genes: pyrH (FBQ74_12935, A0A5B7YG18)
  UMP + ATP = UDP + ADP [RHEA:24400]

Sub-pathway: CTP from UDP
Step 2 of 2: CTP synthase (glutamine hydrolyzing) (EC 6.3.4.2). Genes: pyrG (FBQ74_13310, A0A5B7YFJ7)
  UTP + L-glutamine + ATP + H2O = CTP + L-glutamate + ADP + phosphate + 2 H(+) [RHEA:26426]
  L-glutamine + H2O = L-glutamate + NH4(+) [RHEA:15889]
  UTP + NH4(+) + ATP = CTP + ADP + phosphate + 2 H(+) [RHEA:16597]
